Pyruvate oxidation in Sphaerochaeta pleomorpha Grapes

Genome GCF_000236685.1 (Spirochaetota); 8 of 10 orthologous groups present.

- AcoB, Pyruvate/2-oxoglutarate/acetoin dehydrogenase complex, dehydrogenase (E1) component, beta subunit (COG0022; EC 1.2.4.1): SPIGRAPES_RS06585 (WP_014269988.1, 659 aa), SPIGRAPES_RS12910 (WP_014271191.1, 818 aa)
  N(6)-[(R)-lipoyl]-L-lysyl-[protein] + pyruvate + H(+) = N(6)-[(R)-S(8)-acetyldihydrolipoyl]-L-lysyl-[protein] + CO2
- AceF, Pyruvate/2-oxoglutarate dehydrogenase complex, dihydrolipoamide acyltransferase (E2) component (COG0508; EC 2.3.1.12): SPIGRAPES_RS12900 (WP_014271189.1, 457 aa), SPIGRAPES_RS13395 (WP_014271286.1, 258 aa)
  N(6)-[(R)-dihydrolipoyl]-L-lysyl-[protein] + acetyl-CoA = N(6)-[(R)-S(8)-acetyldihydrolipoyl]-L-lysyl-[protein] + CoA
- PorA, Pyruvate:ferredoxin oxidoreductase or related 2-oxoacid:ferredoxin oxidoreductase, alpha subunit (COG0674; EC 1.2.7.1): SPIGRAPES_RS09225 (WP_014270494.1, 1178 aa), SPIGRAPES_RS15965 (WP_014271794.1, 561 aa)
  2 oxidized [2Fe-2S]-[ferredoxin] + pyruvate + CoA = 2 reduced [2Fe-2S]-[ferredoxin] + acetyl-CoA + CO2 + H(+)
- PorB, Pyruvate:ferredoxin oxidoreductase or related 2-oxoacid:ferredoxin oxidoreductase, beta subunit (COG1013; EC 1.2.7.1): SPIGRAPES_RS09225 (WP_014270494.1, 1178 aa), SPIGRAPES_RS15970 (WP_014271795.1, 285 aa)
  2 oxidized [2Fe-2S]-[ferredoxin] + pyruvate + CoA = 2 reduced [2Fe-2S]-[ferredoxin] + acetyl-CoA + CO2 + H(+)
- PorG, Pyruvate:ferredoxin oxidoreductase or related 2-oxoacid:ferredoxin oxidoreductase, gamma subunit (COG1014; EC 1.2.7.1): SPIGRAPES_RS09225 (WP_014270494.1, 1178 aa), SPIGRAPES_RS15965 (WP_014271794.1, 561 aa)
  2 oxidized [2Fe-2S]-[ferredoxin] + pyruvate + CoA = 2 reduced [2Fe-2S]-[ferredoxin] + acetyl-CoA + CO2 + H(+)
- AcoA, TPP-dependent pyruvate or acetoin dehydrogenase subunit alpha (COG1071; EC 1.2.4.1): SPIGRAPES_RS06585 (WP_014269988.1, 659 aa), SPIGRAPES_RS12910 (WP_014271191.1, 818 aa)
  N(6)-[(R)-lipoyl]-L-lysyl-[protein] + pyruvate + H(+) = N(6)-[(R)-S(8)-acetyldihydrolipoyl]-L-lysyl-[protein] + CO2
- PorD, Pyruvate:ferredoxin oxidoreductase or related 2-oxoacid:ferredoxin oxidoreductase, delta subunit (COG1144; EC 1.2.7.1): SPIGRAPES_RS12985 (WP_014271206.1, 261 aa)
  2 oxidized [2Fe-2S]-[ferredoxin] + pyruvate + CoA = 2 reduced [2Fe-2S]-[ferredoxin] + acetyl-CoA + CO2 + H(+)
- PflD, Pyruvate-formate lyase (COG1882; EC 2.3.1.54): SPIGRAPES_RS04130 (WP_014269511.1, 740 aa)
  formate + acetyl-CoA = pyruvate + CoA
Not found in this genome: AceE (COG2609), PDC1 (COG3961)
